Organism: Buchnera aphidicola (Brachycaudus cardui). Proteins placed by automatic annotation (unreviewed entries).

Sub-pathway: L-isoleucine from 2-oxobutanoate
Step 1 of 4: acetolactate synthase (EC 2.2.1.6). Genes: ilvI (D9V67_01155, A0A4D6XS31), ilvN (D9V67_01150, A0A4D6Y3E1)
  2 pyruvate + H(+) = (2S)-2-acetolactate + CO2 [RHEA:25249]
Step 2 of 4: ketol-acid reductoisomerase (NADP(+)) (EC 1.1.1.86); ketol-acid reductoisomerase [NAD(P)(+)] (EC 1.1.1.383). Genes: ilvC (D9V67_03090, A0A4D6Y8U3)
  (2R)-2,3-dihydroxy-3-methylbutanoate + NADP(+) = (2S)-2-acetolactate + NADPH + H(+) [RHEA:22068]
  (2R,3R)-2,3-dihydroxy-3-methylpentanoate + NADP(+) = (S)-2-ethyl-2-hydroxy-3-oxobutanoate + NADPH + H(+) [RHEA:13493]
Step 3 of 4: dihydroxy-acid dehydratase (EC 4.2.1.9). Genes: ilvD (D9V67_03095, A0A4D6XU36)
  (2R)-2,3-dihydroxy-3-methylbutanoate = 3-methyl-2-oxobutanoate + H2O [RHEA:24809]
  (2R,3R)-2,3-dihydroxy-3-methylpentanoate = (S)-3-methyl-2-oxopentanoate + H2O [RHEA:27694]

Pathway: L-isoleucine biosynthesis (amino-acid biosynthesis) in Buchnera aphidicola (Brachycaudus cardui).
